A KEGG organism pathway
Organism: Anaerolinea thermophila (Prokaryotes > Bacteria > Chloroflexota > Anaerolinea)
Derived from the reference map by orthology, which does not show that the pathway is active here.

[Reaction sequence 1]
1. L-Serine <=> O-Acetyl-L-serine. L-Serine + Acetyl-CoA <=> O-Acetyl-L-serine + CoA (R00586, EC 2.3.1.30). Catalysed by serine O-acetyltransferase: cysE (ANT_03930).
2. O-Acetyl-L-serine + Hydrogen sulfide => L-Cysteine. O-Acetyl-L-serine + Hydrogen sulfide <=> L-Cysteine + Acetate (R00897, EC 2.5.1.47). Catalysed by cysteine synthase: ANT_03920, ANT_04650.

[Reaction sequence 2 (genes listed for only part of it)]
1. L-Aspartate => 4-Phospho-L-aspartate. ATP + L-Aspartate <=> ADP + 4-Phospho-L-aspartate (R00480, EC 2.7.2.4). Catalysed by aspartate kinase: ANT_10770.
2. 4-Phospho-L-aspartate => L-Aspartate 4-semialdehyde. L-Aspartate 4-semialdehyde + Orthophosphate + NADP+ <=> 4-Phospho-L-aspartate + NADPH + H+ (R02291, EC 1.2.1.11). Catalysed by aspartate-semialdehyde dehydrogenase: asd (ANT_10760).
3. L-Aspartate 4-semialdehyde <=> L-Homoserine. L-Homoserine + NAD+ <=> L-Aspartate 4-semialdehyde + NADH + H+ (R01773, EC 1.1.1.3). Catalysed by homoserine dehydrogenase: hom (ANT_27540); bifunctional aspartokinase / homoserine dehydrogenase 1: ANT_10770. Alternatively: L-Homoserine + NADP+ <=> L-Aspartate 4-semialdehyde + NADPH + H+ (R01775, EC 1.1.1.3). Catalysed by homoserine dehydrogenase: hom; bifunctional aspartokinase / homoserine dehydrogenase 1: ANT_10770.
4. L-Homoserine <=> O-Succinyl-L-homoserine. Succinyl-CoA + L-Homoserine <=> CoA + O-Succinyl-L-homoserine (R01777, EC 2.3.1.46). Catalysed by homoserine O-succinyltransferase/O-acetyltransferase: metA (ANT_17490).
5. O-Succinyl-L-homoserine => L-Cystathionine. Reaction R03260. No gene is listed for this step.
6. From the product of step 3: L-Homoserine => O-Phospho-L-homoserine. ATP + L-Homoserine <=> ADP + O-Phospho-L-homoserine (R01771, EC 2.7.1.39). Catalysed by homoserine kinase: thrB (ANT_04930).
7. O-Phospho-L-homoserine => L-Cystathionine. Reaction R13363. No gene is listed for this step.
8. L-Cystathionine => L-Homocysteine. L-Cystathionine + H2O <=> L-Homocysteine + Ammonia + Pyruvate (R01286, EC 4.4.1.13). Catalysed by cysteine-S-conjugate beta-lyase: ANT_16320.
9. L-Homocysteine => L-Methionine. 5-Methyltetrahydrofolate + L-Homocysteine <=> Tetrahydrofolate + L-Methionine (R00946, EC 2.1.1.13). Catalysed by 5-methyltetrahydrofolate--homocysteine methyltransferase: metH (ANT_11960); methionine synthase / methylenetetrahydrofolate reductase (NADH): ANT_11950.

[Reaction sequence 3 (genes listed for only part of it)]
1. L-Methionine => S-Adenosyl-L-methionine. Orthophosphate + Diphosphate + S-Adenosyl-L-methionine <=> ATP + L-Methionine + H2O (R00177, EC 2.5.1.6). Catalysed by S-adenosylmethionine synthetase: metK (ANT_28140).
2. S-Adenosyl-L-methionine => S-Adenosyl-L-homocysteine. Reaction R04858. No gene is listed for this step.
3. S-Adenosyl-L-homocysteine => L-Homocysteine. S-Adenosyl-L-homocysteine + H2O <=> Adenosine + L-Homocysteine (R00192, EC 3.13.2.1). Catalysed by adenosylhomocysteinase: ahcY (ANT_16170).
4. L-Serine + L-Homocysteine => L-Cystathionine. Reaction R01290. No gene is listed for this step.

[Further reactions]
S-Adenosyl-L-methionine => S-Adenosylmethioninamine. S-Adenosyl-L-methionine + H+ <=> S-Adenosylmethioninamine + CO2 (R00178, EC 4.1.1.50). Catalysed by S-adenosylmethionine decarboxylase: speH (ANT_12780).
S-Adenosylmethioninamine => 5'-Methylthioadenosine. S-Adenosylmethioninamine + Putrescine <=> 5'-Methylthioadenosine + Spermidine (R01920, EC 2.5.1.16). Catalysed by spermidine synthase: speE (ANT_12760).
5'-Methylthioadenosine => S-Methyl-5-thio-D-ribose 1-phosphate. 5'-Methylthioadenosine + Orthophosphate <=> Adenine + S-Methyl-5-thio-D-ribose 1-phosphate (R01402, EC 2.4.2.28). Catalysed by 5'-methylthioadenosine phosphorylase: mtaP (ANT_11390); purine-nucleoside/S-methyl-5'-thioadenosine phosphorylase / adenosine deaminase: ANT_18460.
S-Methyl-5-thio-D-ribose 1-phosphate <=> S-Methyl-5-thio-D-ribulose 1-phosphate (R04420, EC 5.3.1.23). Catalysed by methylthioribose-1-phosphate isomerase: mtnA (ANT_16190).
L-Methionine => Methanethiol. L-Methionine + H2O <=> Methanethiol + Ammonia + 2-Oxobutanoate (R00654, EC 4.4.1.11). Catalysed by methionine-gamma-lyase: ANT_30680.
Methanethiol => L-Methionine. O-Acetyl-L-homoserine + Methanethiol <=> L-Methionine + Acetate (R00651, EC 2.5.1.49). Catalysed by O-acetylhomoserine (thiol)-lyase: ANT_17480.
5'-Methylthioadenosine => 5'-S-Methyl-5'-thioinosine. 5'-Methylthioadenosine + H2O <=> 5'-S-Methyl-5'-thioinosine + Ammonia (R09660, EC 3.5.4.31). Catalysed by 5-methylthioadenosine/S-adenosylhomocysteine deaminase: ANT_21050.
S-Inosyl-L-homocysteine => S-Adenosyl-L-homocysteine. S-Adenosyl-L-homocysteine + H2O <=> S-Inosyl-L-homocysteine + Ammonia (R00193, EC 3.5.4.28). Catalysed by 5-methylthioadenosine/S-adenosylhomocysteine deaminase: ANT_21050.
L-Homoserine => O-Acetyl-L-homoserine. Acetyl-CoA + L-Homoserine <=> CoA + O-Acetyl-L-homoserine (R01776, EC 2.3.1.31). Catalysed by homoserine O-succinyltransferase/O-acetyltransferase: metA.
O-Acetyl-L-homoserine => L-Homocysteine. O-Acetyl-L-homoserine + Hydrogen sulfide <=> L-Homocysteine + Acetate (R01287, EC 2.5.1.49). Catalysed by O-acetylhomoserine (thiol)-lyase: ANT_17480.
O-Acetyl-L-homoserine => L-Homocysteine. O-Acetyl-L-homoserine + Thiosulfate + Thioredoxin + H+ <=> L-Homocysteine + Sulfite + Thioredoxin disulfide + Acetate (R02026). Catalysed by O-acetylhomoserine (thiol)-lyase: ANT_17480.
2-Oxobutanoate <=> (S)-2-Aminobutanoate. (S)-2-Aminobutanoate + 2-Oxoglutarate <=> 2-Oxobutanoate + L-Glutamate (R10991, EC 2.6.1.42). Catalysed by branched-chain amino acid aminotransferase: ANT_14540, ilvE (ANT_03350).
L-Cysteine <=> Pyruvate. L-Cysteine + H2O <=> Hydrogen sulfide + Pyruvate + Ammonia (R00782, EC 4.4.1.13). Catalysed by cysteine-S-conjugate beta-lyase: ANT_16320.
Mercaptopyruvate => 3-Mercaptolactate. 3-Mercaptolactate + NAD+ <=> Mercaptopyruvate + NADH + H+ (R03104, EC 1.1.1.27). Catalysed by L-lactate dehydrogenase: ldh (ANT_16210).
Mercaptopyruvate => Pyruvate. Mercaptopyruvate + Thioredoxin <=> Hydrogen sulfide + Pyruvate + Thioredoxin disulfide (R03105, EC 2.8.1.2). Catalysed by thiosulfate/3-mercaptopyruvate sulfurtransferase: ANT_18120, ANT_27870.
L-Cysteate => HSO3- + Pyruvate. L-Cysteate + H2O <=> Pyruvate + HSO3- + Ammonia (R07634, EC 4.4.1.25). Catalysed by L-cysteate sulfo-lyase: ANT_22590.
L-Cystine => Thiocysteine. L-Cystine + H2O <=> Pyruvate + Ammonia + Thiocysteine (R02408, EC 4.4.1.13). Catalysed by cysteine-S-conjugate beta-lyase: ANT_16320.
L-Serine => Dehydroalanine. L-Serine <=> Dehydroalanine + H2O (R00590, EC 4.3.1.17). Catalysed by L-serine dehydratase: ANT_16360.
O-Phospho-L-serine <=> 3-Phosphonooxypyruvate. O-Phospho-L-serine + 2-Oxoglutarate <=> 3-Phosphonooxypyruvate + L-Glutamate (R04173, EC 2.6.1.52). Catalysed by phosphoserine aminotransferase: serC (ANT_30620).
3-Phosphonooxypyruvate <=> 3-Phospho-D-glycerate. 3-Phospho-D-glycerate + NAD+ <=> 3-Phosphonooxypyruvate + NADH + H+ (R01513, EC 1.1.1.95). Catalysed by D-3-phosphoglycerate dehydrogenase / 2-oxoglutarate reductase: serA (ANT_07000).
O-Phospho-L-serine => L-Cysteine. O-Phospho-L-serine + Hydrogen sulfide <=> L-Cysteine + Orthophosphate (R07274, EC 2.5.1.47). Catalysed by cysteine synthase: ANT_03920, ANT_04650.
D-Cysteate + H2O <=> Pyruvate + HSO3- + Ammonia (R13759). Catalysed by L-cysteate sulfo-lyase: ANT_22590.

This pathway is Cysteine and methionine metabolism - Anaerolinea thermophila.
KEGG pathway atm00270
Class: Metabolism > Amino acid metabolism

[Modules complete in this genome]
Cysteine biosynthesis, serine => cysteine (M00021)
